Adenine and Adenosine Salvage III (PW549049)

Organism: Morganella morganii subsp. morganii KT
Category: Metabolic
Propagated by homology from PW002072

Description
Adenosine is first incorporated into the cytosol through either a nupG or a nupC transporter. Once in the cytosol, adenosine is degraded into adenine by reacting with a water and a adenosine nucleosidase, releasing a D-ribofuranose and a adenine. The adenine then reacts with a PRPP through a adenine phosphoribosyltransferase resulting in the release of a pyrophosphate and an AMP . The AMP in turn reacts with a water molecule through a AMP nucleosidase resulting in the release of a D-ribofuranose 5-phosphate and a adenine.

Proteins
Xanthosine permease; riboflavin synthase; Adenine phosphoribosyltransferase; uridine phosphorylase

Genes in the diagram
MU9_1209, MU9_793, MU9_2404, apt, MU9_756

Compounds and other labels in the diagram
Adenine; Adenosine; Adenosine monophosphate; D-Ribose 5-phosphate; Hydrogen Ion; Magnesium; Phosphoribosyl pyrophosphate; Pyrophosphate; Water; β-D-ribofuranose

Reactions among these elements
1. Adenosine monophosphate + Pyrophosphate <=> Adenine + Phosphoribosyl pyrophosphate; catalysed by Adenine phosphoribosyltransferase, adenine phosphoribosyltransferase
2. Adenosine + Water => β-D-ribofuranose + Adenine; catalysed by riboflavin synthase